MapMan bin: Protein modification > phosphorylation > protein aspartate phosphatase superfamily > phosphatase (EYA)
Species: Capsicum annuum
Database: MapMan bin assignment (PLAZA 5.0)
Identifier: 18.4.26.2
Parent bin: Protein modification > phosphorylation > protein aspartate phosphatase superfamily

Genes assigned to this bin (1):
- CAN.G1659.3
